Pathway: Biosynthesis of siderophore group nonribosomal peptides - Streptomyces genisteinicus
KEGG pathway sgj01053
Organism: Streptomyces genisteinicus (Prokaryotes > Bacteria > Actinomycetota > Streptomyces)
Projected from a reference pathway through KEGG orthologs, so not all of it need apply to this organism.
Class: Metabolism > Metabolism of terpenoids and polyketides

Reactions
- Chorismate <=> Isochorismate (R01717, EC 5.4.4.2). Catalysed by isochorismate synthase: IAG43_30980.
- Isochorismate => (2S,3S)-2,3-Dihydro-2,3-dihydroxybenzoate. Isochorismate + H2O <=> (2S,3S)-2,3-Dihydro-2,3-dihydroxybenzoate + Pyruvate (R03037, EC 3.3.2.1). Catalysed by bifunctional isochorismate lyase / aryl carrier protein: IAG43_30970.
- (2S,3S)-2,3-Dihydro-2,3-dihydroxybenzoate => 2,3-Dihydroxybenzoate. (2S,3S)-2,3-Dihydro-2,3-dihydroxybenzoate + NAD+ <=> 2,3-Dihydroxybenzoate + NADH + H+ (R01505, EC 1.3.1.28). Catalysed by 2,3-dihydro-2,3-dihydroxybenzoate dehydrogenase: IAG43_30985.
- 2,3-Dihydroxybenzoate => Enterochelin. 6 ATP + 3 2,3-Dihydroxybenzoate + 3 L-Serine <=> Enterochelin + 6 AMP + 6 Diphosphate (R07644, EC 6.3.2.14). Catalysed by bifunctional isochorismate lyase / aryl carrier protein: IAG43_30970; 2,3-dihydroxybenzoate---[aryl-carrier protein] ligase: IAG43_30975.

Other genes on the map
- IAG43_29410: amino acid adenylation domain-containing protein [K04780; EC 6.2.1.66]
